Organism: Natronobacterium gregoryi SP2, genome GCF_000230715.2 (Euryarchaeota); 22 of 26 orthologous groups of one pathway present.

- AlaS, Alanyl-tRNA synthetase (COG0013; EC 6.1.1.7): NATGR_RS07955 (WP_005578567.1, 924 aa), NATGR_RS14210 (WP_005578114.1, 418 aa)
- AsnS, Aspartyl/asparaginyl-tRNA synthetase (COG0017; EC 6.1.1.22): NATGR_RS10190 (WP_005577435.1, 434 aa)
- ArgS, Arginyl-tRNA synthetase (COG0018; EC 6.1.1.19): NATGR_RS03340 (WP_015233286.1, 631 aa)
- CysS, Cysteinyl-tRNA synthetase (COG0215; EC 6.1.1.16): NATGR_RS18500 (WP_005579746.1, 497 aa)
- GatA, Asp-tRNAAsn/Glu-tRNAGln amidotransferase A subunit or related amidase (COG0154; EC 6.3.5.7): NATGR_RS01055 (WP_005580027.1, 423 aa), NATGR_RS17505 (WP_005575834.1, 476 aa)
- GatB, Asp-tRNAAsn/Glu-tRNAGln amidotransferase B subunit (COG0064): NATGR_RS17795 (WP_015233897.1, 498 aa)
- GatC, Asp-tRNAAsn/Glu-tRNAGln amidotransferase C subunit (COG0721): NATGR_RS01060 (WP_005580028.1, 92 aa)
- GRS1, Glycyl-tRNA synthetase (COG0423; EC 6.1.1.14): NATGR_RS06960 (WP_005579015.1, 598 aa)
- HisS, Histidyl-tRNA synthetase (COG0124; EC 6.1.1.21): NATGR_RS11860 (WP_015233619.1, 432 aa)
- IleS, Isoleucyl-tRNA synthetase (COG0060; EC 6.1.1.5): NATGR_RS08215 (WP_005578455.1, 1070 aa)
- LeuS, Leucyl-tRNA synthetase (COG0495; EC 6.1.1.4): NATGR_RS06765 (WP_005577117.1, 883 aa)
- LysU, Lysyl-tRNA synthetase (class II) (COG1190; EC 6.1.1.6): NATGR_RS16475 (WP_005576806.1, 495 aa)
- LysS, Lysyl-tRNA synthetase (class I) (COG1384; EC 6.1.1.6): NATGR_RS11795 (WP_005579544.1, 564 aa)
- MetG, Methionyl-tRNA synthetase (COG0143; EC 6.1.1.10): NATGR_RS03120 (WP_005581561.1, 716 aa)
- PheS, Phenylalanyl-tRNA synthetase alpha subunit (COG0016; EC 6.1.1.20): NATGR_RS06720 (WP_015233414.1, 504 aa)
- PheT, Phenylalanyl-tRNA synthetase beta subunit (COG0072; EC 6.1.1.20): NATGR_RS06725 (WP_005577132.1, 604 aa)
- ProS, Prolyl-tRNA synthetase (COG0442; EC 6.1.1.15): NATGR_RS04680 (WP_049887845.1, 427 aa), NATGR_RS17730 (WP_005575752.1, 495 aa)
- SerS, Seryl-tRNA synthetase (COG0172; EC 6.1.1.11): NATGR_RS05875 (WP_005575372.1, 459 aa)
- TrpS, Tryptophanyl-tRNA synthetase (COG0180; EC 6.1.1.2): NATGR_RS06685 (WP_005577163.1, 541 aa), NATGR_RS08455 (WP_005578350.1, 411 aa)
- TyrS, Tyrosyl-tRNA synthetase (COG0162; EC 6.1.1.1): NATGR_RS10820 (WP_005579278.1, 326 aa)
- ThrS, Threonyl-tRNA synthetase (COG0441; EC 6.1.1.3): NATGR_RS12080 (WP_005579621.1, 648 aa)
- ValS, Valyl-tRNA synthetase (COG0525; EC 6.1.1.9): NATGR_RS01130 (WP_015233207.1, 884 aa)
Not found in this genome: AspS (COG0173), GlyS (COG0751), GlyQ (COG0752), SepRS (COG2024)

Pathway or system: Aminoacyl-tRNA synthetases.
